Glycolysis in Nitrosopumilus zosterae

Class: Carbohydrate degradation. Proteins placed by automatic annotation (unreviewed entries).

Sub-pathway: D-glyceraldehyde 3-phosphate from glycerone phosphate
Step 1 of 1: triose-phosphate isomerase (EC 5.3.1.1). Genes: tpiA (NZNM25_13530, A0A2S2KSC6)
  D-glyceraldehyde 3-phosphate = dihydroxyacetone phosphate [RHEA:18585]

Sub-pathway: pyruvate from D-glyceraldehyde 3-phosphate
Step 2 of 5: phosphoglycerate kinase (EC 2.7.2.3). Genes: pgk (NZNM25_03980, A0A2S2KPY2)
  (2R)-3-phosphoglycerate + ATP = (2R)-3-phospho-glyceroyl phosphate + ADP [RHEA:14801]
Step 4 of 5: phosphopyruvate hydratase (EC 4.2.1.11). Genes: eno (NZNM25_05980, A0A2S2KQH5)
  (2R)-2-phosphoglycerate = phosphoenolpyruvate + H2O [RHEA:10164]
